Phosphatidylglycerol biosynthesis in Anaeromicrobium sediminis

Class: Phospholipid metabolism. Proteins placed by automatic annotation (unreviewed entries).

Sub-pathway: phosphatidylglycerol from CDP-diacylglycerol
Step 1 of 2: CDP-diacylglycerol--glycerol-3-phosphate 1-phosphatidyltransferase (EC 2.7.8.5). Genes: pgsA (CCE28_01925, A0A267MQM6)
  a CDP-1,2-diacyl-sn-glycerol + sn-glycerol 3-phosphate = a 1,2-diacyl-sn-glycero-3-phospho-(1'-sn-glycero-3'-phosphate) + CMP + H(+) [RHEA:12593]
